DOK6
Organism: Homo sapiens
Evidence: text mining, prediction, high-throughput screens or automatic expansion of pathway diagrams; not curated as such by hand
Identifier: Q6PKX4
Protein name: Docking protein 6

Text-mined or predicted regulation:
Transcription factors without a cited paper, each regulates transcription of DOK6: CEBPA, CTCF, EGR1, FOS, FOXA1, GATA2, HNF4A, MITF, PRDM14, SOX2, TAL1, TFAP2C, TP53, ZNF263 [PAZAR, DoRothEA confidence D]